(R)-mevalonate degradation in Leeuwenhoekiella aequorea

Class: Metabolic intermediate metabolism. Proteins placed by automatic annotation (unreviewed entries).

Sub-pathway: (S)-3-hydroxy-3-methylglutaryl-CoA from (R)-mevalonate
Step 1 of 1: hydroxymethylglutaryl-CoA reductase (EC 1.1.1.88). Genes: DSM00_1952 (A0A4Q0P8Z6)
  (R)-mevalonate + 2 NAD(+) + CoA = (3S)-3-hydroxy-3-methylglutaryl-CoA + 2 NADH + 2 H(+) [RHEA:14833]
